Organism: Atlantibacter hermannii ATCC 33651, genome GCF_008064855.1 (Gammaproteobacteria); 8 of 8 orthologous groups of one pathway present.

- Zwf, Glucose-6-phosphate dehydrogenase (COG0364; EC 1.1.1.49): FV157_RS16290 (WP_148052669.1, 491 aa)
- Pgl, 6-phosphogluconolactonase (COG0363; EC 3.1.1.31): FV157_RS01840 (WP_002436029.1, 266 aa)
- Gnd, 6-phosphogluconate dehydrogenase (COG0362; EC 1.1.1.44): FV157_RS01025 (WP_043865109.1, 470 aa)
- Rpe, Ribulose-5-phosphate 3-epimerase (COG0036; EC 5.1.3.1): FV157_RS09715 (WP_002436417.1, 225 aa)
- RpiA, Ribose 5-phosphate isomerase A (COG0120; EC 5.3.1.6): FV157_RS04420 (WP_002434434.1, 219 aa)
- RpiB, Ribose 5-phosphate isomerase B (COG0698; EC 5.3.1.6): FV157_RS00465 (WP_148051493.1, 212 aa), FV157_RS14670 (WP_002463356.1, 152 aa)
- TktA, Transketolase (COG0021; EC 2.2.1.1): FV157_RS04515 (WP_148051832.1, 663 aa), FV157_RS13705 (WP_148052467.1, 664 aa)
- TalB, Transaldolase (COG0176; EC 2.2.1.2): FV157_RS05070 (WP_002434294.1, 317 aa), FV157_RS05955 (WP_148051924.1, 221 aa), FV157_RS13710 (WP_002463601.1, 316 aa), FV157_RS14665 (WP_148052538.1, 333 aa)

Pathway or system: Pentose phosphate pathway.
